Organism: Klenkia brasiliensis. Proteins placed by automatic annotation (unreviewed entries).

Sub-pathway: heme O from protoheme
Step 1 of 1: heme o synthase (EC 2.5.1.141). Genes: ctaB (SAMN05660324_2255, A0A1G7T0V0)
  heme b + (2E,6E)-farnesyl diphosphate + H2O = Fe(II)-heme o + diphosphate [RHEA:28070]

Pathway: heme O biosynthesis (porphyrin-containing compound metabolism) in Klenkia brasiliensis.
